# RNA biosynthesis > RNA polymerase II-dependent transcription > transcription co-activation > TFIId complex

Organism: Allium sativum
Source: MapMan bin assignment (PLAZA 5.0)

RNA biosynthesis > RNA polymerase II-dependent transcription > transcription co-activation > TFIId complex > TATA-box-binding component (3):
- Asa3G01049
- Asa1G04055
- Asa0G02541

RNA biosynthesis > RNA polymerase II-dependent transcription > transcription co-activation > TFIId complex > component TAF15 (4):
Asa0G05859 Asa3G02852 Asa5G02452 Asa6G05129

RNA biosynthesis > RNA polymerase II-dependent transcription > transcription co-activation > TFIId complex > component HAF/TAF1 (1):
Asa6G00847

RNA biosynthesis > RNA polymerase II-dependent transcription > transcription co-activation > TFIId complex > component TAF2 (1):
- Asa4G02382

RNA biosynthesis > RNA polymerase II-dependent transcription > transcription co-activation > TFIId complex > component TAF4 (2):
- Asa1G01068
- Asa2G01768

RNA biosynthesis > RNA polymerase II-dependent transcription > transcription co-activation > TFIId complex > component TAF7 (4):
- Asa4G05051
- Asa4G00162
- Asa8G00806
- Asa3G01464

RNA biosynthesis > RNA polymerase II-dependent transcription > transcription co-activation > TFIId complex > component TAF8 (7):
Asa7G06981, Asa1G03589, Asa2G01395, Asa5G03485, Asa4G00990, Asa2G05084, Asa5G03471

RNA biosynthesis > RNA polymerase II-dependent transcription > transcription co-activation > TFIId complex > component TAF11 (3):
- Asa0G03839
- Asa4G05841
- Asa4G05800

RNA biosynthesis > RNA polymerase II-dependent transcription > transcription co-activation > TFIId complex > component SPT3/TAF13 (1):
Asa7G07388

RNA biosynthesis > RNA polymerase II-dependent transcription > transcription co-activation > TFIId complex > component TAF14 (1):
- Asa6G00843

Identifier: 15.3.4.2
Parent bin: RNA biosynthesis > RNA polymerase II-dependent transcription > transcription co-activation
Child terms with annotated genes: RNA biosynthesis > RNA polymerase II-dependent transcription > transcription co-activation > TFIId complex > TATA-box-binding component (3); RNA biosynthesis > RNA polymerase II-dependent transcription > transcription co-activation > TFIId complex > component TAF15 (4); RNA biosynthesis > RNA polymerase II-dependent transcription > transcription co-activation > TFIId complex > component HAF/TAF1 (1); RNA biosynthesis > RNA polymerase II-dependent transcription > transcription co-activation > TFIId complex > component TAF2 (1); RNA biosynthesis > RNA polymerase II-dependent transcription > transcription co-activation > TFIId complex > component TAF4 (2); RNA biosynthesis > RNA polymerase II-dependent transcription > transcription co-activation > TFIId complex > component TAF7 (4); RNA biosynthesis > RNA polymerase II-dependent transcription > transcription co-activation > TFIId complex > component TAF8 (7); RNA biosynthesis > RNA polymerase II-dependent transcription > transcription co-activation > TFIId complex > component TAF11 (3); RNA biosynthesis > RNA polymerase II-dependent transcription > transcription co-activation > TFIId complex > component SPT3/TAF13 (1); RNA biosynthesis > RNA polymerase II-dependent transcription > transcription co-activation > TFIId complex > component TAF14 (1)
